Organism: Methanotorris formicicus Mc-S-70. Proteins placed by automatic annotation (unreviewed entries).

Member: 7-carboxy-7-deazaguanine synthase (EC 4.3.99.3). Genes: queE (MetfoDRAFT_0584, H1KXR1)
  6-carboxy-5,6,7,8-tetrahydropterin + H(+) = 7-carboxy-7-carbaguanine + NH4(+) [RHEA:27974]
Member: 7-cyano-7-deazaguanine synthase (EC 6.3.4.20). Genes: queC (MetfoDRAFT_0801, H1KYC8)
  7-carboxy-7-carbaguanine + NH4(+) + 2 ATP = 7-cyano-7-carbaguanine + 2 AMP + 2 diphosphate + 2 H(+) [RHEA:27982]

Pathway: 7-cyano-7-deazaguanine biosynthesis (purine metabolism) in Methanotorris formicicus Mc-S-70.
